Organism: Musa acuminata
Source: MapMan bin assignment (PLAZA 5.0)

Genes assigned to this bin (2):
- Ma01_g19710
- Ma08_g34280

MapMan bin: Chromatin organisation > nucleosome remodeling > ISWI chromatin remodeling complexes > ISWI-CDM complex > component MSI3
Identifier: 12.4.2.2.2
Parent bin: Chromatin organisation > nucleosome remodeling > ISWI chromatin remodeling complexes > ISWI-CDM complex
